Organism: Chenopodium quinoa
Source: MapMan bin assignment (PLAZA 5.0)

Genes assigned to this bin (2):
- LOC110690555 (DNA replication licensing factor MCM3 homolog 2-like)
- LOC110728599 (DNA replication licensing factor MCM3 homolog 2-like)

MapMan bin: Cell cycle organisation > DNA replication > preinitiation > MCM replicative DNA helicase complex > component MCM3
Identifier: 13.2.1.2.2
Parent bin: Cell cycle organisation > DNA replication > preinitiation > MCM replicative DNA helicase complex
